Phospholipid biosynthesis in Profundibacter amoris BAR1

Genome GCF_003544895.1 (Alphaproteobacteria); 8 of 8 orthologous groups present.

- PlsB, Glycerol-3-phosphate O-acyltransferase (COG2937; EC 2.3.1.15): BAR1_RS15090 (WP_118943795.1, 463 aa)
- PlsC, 1-acyl-sn-glycerol-3-phosphate acyltransferase (COG0204; EC 2.3.1.51): BAR1_RS02065 (WP_118941480.1, 244 aa), BAR1_RS07815 (WP_118942500.1, 274 aa), BAR1_RS07955 (WP_118942526.1, 216 aa)
- CdsA, CDP-diglyceride synthetase (COG0575; EC 2.7.7.41): BAR1_RS08820 (WP_118942683.1, 262 aa)
- Cls, Phosphatidylserine/phosphatidylglycerophosphate/cardiolipin synthase (COG1502; EC 2.7.8.8): BAR1_RS07130 (WP_118942379.1, 475 aa)
- Psd, Phosphatidylserine decarboxylase (COG0688; EC 4.1.1.65): BAR1_RS07290 (WP_118942407.1, 231 aa)
- PgsA, Phosphatidylglycerophosphate synthase (COG0558; EC 2.7.8.5): BAR1_RS07940 (WP_118944393.1, 215 aa), BAR1_RS15345 (WP_118943839.1, 222 aa)
- PgpA, Phosphatidylglycerophosphatase A (COG1267; EC 3.1.3.27): BAR1_RS08190 (WP_118942568.1, 164 aa)
- PgpB, Membrane-associated phospholipid phosphatase (COG0671; EC 3.1.3.27): BAR1_RS17915 (WP_162891685.1, 312 aa)
